Protoheme biosynthesis in Amycolatopsis pithecellobii

Class: Porphyrin-containing compound metabolism. Proteins placed by automatic annotation (unreviewed entries).

Member: coproporphyrinogen III oxidase (coproporphyrin-forming) (EC 1.3.3.15). Genes: hemG (GKO32_08175, A0A6N7Z2E4)
  coproporphyrinogen III + 3 O2 = coproporphyrin III + 3 H2O2 [RHEA:43436]
Member: coproporphyrin ferrochelatase (EC 4.99.1.9). Genes: cpfC (GKO32_22915, A0A6N7Z743)
  Fe-coproporphyrin III + 2 H(+) = coproporphyrin III + Fe(2+) [RHEA:49572]
